Apoptosis

Organism: Caenorhabditis elegans
Source: Reactome R-CEL-109581; GO: apoptotic process (GO:0006915)

Inferred computationally, by protein orthology, from the curated human pathway; names of forms and residue numbers follow that pathway's proteins.

PMID: 15218528, 12505355, 4561027, 14561771, 12209154, 14634621, 12189384

Part of: Programmed Cell Death
Sub-pathways:
- Apoptotic execution phase
- Intrinsic Pathway for Apoptosis

Members (sub-pathways included) (9): C18B2.5, Y54G2A.18, ced-9, cyc-2.1, cyc-2.2, drp-1, gck-1, hmg-1.1, hmg-5